One subsystem of Path2Models BMID000000141145, a genome-scale metabolic model of Tetrahymena thermophila (strain SB210): 18 reactions and 15 genes.
The model assigns no subsystems; reactions are grouped by the KEGG pathway of their KEGG reaction, so a group may be only a fragment of its pathway. Arrows are two-way because the pipeline did not curate directions.

1. L-tyrosine:2-oxoglutarate aminotransferase, EC 2.6.1.1, 2.6.1.5, 2.6.1.57, 2.6.1.9
   2-oxoglutarate + L-tyrosine zwitterion ⇌ 3-(4-hydroxyphenyl)pyruvate + L-glutamate  (intracellular)
   Genes: TTHERM_00046180 or TTHERM_00554320 or TTHERM_00683360 or TTHERM_00192090 or TTHERM_01369760
   KEGG R00734

2. 4-Hydroxyphenylpyruvate:oxygen oxidoreductase (hydroxylating,decarboxylating), EC 1.13.11.27
   CO(2) + homogentisate ⇌ 3-(4-hydroxyphenyl)pyruvate + dioxygen  (intracellular)
   Genes: TTHERM_00678260
   KEGG R02521

3. L-Tyrosine:oxygen oxidoreductase (deaminating), EC 1.4.3.2
   H(+) + H2O + dioxygen + L-tyrosine zwitterion ⇌ H(+) + NH4(+) + 3-(4-hydroxyphenyl)pyruvate + hydrogen peroxide  (intracellular)
   Genes: TTHERM_00046180 or TTHERM_00192090 or TTHERM_00554320 or TTHERM_00683360 or TTHERM_01369760
   KEGG R00729

4. L-tyrosine:pyruvate aminotransferase, EC 2.6.1.58
   pyruvate + L-tyrosine zwitterion ⇌ 3-(4-hydroxyphenyl)pyruvate + L-alanine zwitterion  (intracellular)
   Genes: TTHERM_00046180 or TTHERM_00192090 or TTHERM_00554320 or TTHERM_00683360 or TTHERM_01369760
   KEGG R09254

5. L-Normetanephrine:oxygen oxidoreductase (deaminating) (copper-containing), EC 1.4.3.4
   H2O + dioxygen + L-Normetanephrine ⇌ NH4(+) + 3-methoxy-4-hydroxyphenylglycolaldehyde + hydrogen peroxide  (intracellular)
   Genes: TTHERM_00264690 or TTHERM_00424660
   KEGG R04893

6. L-Metanephrine:oxygen oxidoreductase (deaminating) (flavin-containing), EC 1.4.3.4
   H(+) + H2O + dioxygen + Metanephrine ⇌ H(+) + 3-methoxy-4-hydroxyphenylglycolaldehyde + hydrogen peroxide + methylammonium  (intracellular)
   Genes: TTHERM_00264690 or TTHERM_00424660
   KEGG R04894

7. 4-[(1R)-1-Hydroxy-2-(methylamino)ethyl]-1,2-benzenediol:oxygen oxidoreductase(deaminating)(flavin-containing), EC 1.4.3.4
   H2O + R-adrenaline + dioxygen ⇌ 3,4-dihydroxymandelaldehyde + hydrogen peroxide + methylammonium  (intracellular)
   Genes: TTHERM_00264690 or TTHERM_00424660
   KEGG R02919

8. 4-[(1R)-2-Amino-1-hydroxyethyl]-1,2-benzenediol:oxygen oxidoreductase(deaminating)(flavin-containing), EC 1.4.3.4
   H(+) + H2O + dioxygen + noradrenaline ⇌ H(+) + NH4(+) + 3,4-dihydroxymandelaldehyde + hydrogen peroxide  (intracellular)
   Genes: TTHERM_00264690 or TTHERM_00424660
   KEGG R02532

9. 4-(2-Aminoethyl)-1,2-benzenediol:oxygen oxidoreductase(deaminating)(flavin-containing), EC 1.4.3.21, 1.4.3.4, 1.4.3.6, 1.4.9.2
   H2O + dopamine + dioxygen ⇌ 3,4-dihydroxyphenylacetaldehyde + NH4(+) + hydrogen peroxide  (intracellular)
   Genes: TTHERM_00264690 or TTHERM_00424660
   KEGG R04300

10. 3-Methoxytyramine:oxygen oxidoreductase (deaminating) (copper-containing), EC 1.4.3.4
   H2O + 3-methoxytyramine + dioxygen ⇌ NH4(+) + hydrogen peroxide + (4-hydroxy-3-methoxyphenyl)acetaldehyde  (intracellular)
   Genes: TTHERM_00264690 or TTHERM_00424660
   KEGG R04890

11. Tyramine:oxygen oxidoreductase(deaminating)(flavin-containing), EC 1.4.3.21, 1.4.3.22, 1.4.3.4, 1.4.3.6, 1.4.9.2
   H2O + dioxygen + tyramine ⇌ NH4(+) + hydrogen peroxide + (4-hydroxyphenyl)acetaldehyde  (intracellular)
   Genes: TTHERM_00264690 or TTHERM_00424660
   KEGG R02382

12. Homogentisate:oxygen 1,2-oxidoreductase (decyclizing), EC 1.13.11.5
   H(+) + 4-maleylacetoacetate ⇌ homogentisate + dioxygen  (intracellular)
   Genes: TTHERM_00446240
   KEGG R02519

13. Succinate-semialdehyde:NAD+ oxidoreductase, EC 1.2.1.16, 1.2.1.24
   2 H(+) + NADH(2-) + succinate(2-) ⇌ 4-oxobutanoate + H2O + NAD(+)  (intracellular)
   Genes: TTHERM_00809400 or TTHERM_00857780 or TTHERM_01106130
   KEGG R00713

14. Succinate-semialdehyde:NADP+ oxidoreductase, EC 1.2.1.16, 1.2.1.79
   2 H(+) + succinate(2-) + NADPH ⇌ 4-oxobutanoate + H2O + NADP(+)  (intracellular)
   Genes: TTHERM_00809400 or TTHERM_00857780 or TTHERM_01106130
   KEGG R00714

15. 3,4-Dihydroxy-L-phenylalanine carboxy-lyase, EC 4.1.1.25, 4.1.1.28
   H(+) + L-dopa zwitterion ⇌ CO(2) + dopamine  (intracellular)
   Genes: TTHERM_00929550
   KEGG R02080

16. L-tyrosine carboxy-lyase (tyramine-forming), EC 4.1.1.25, 4.1.1.28
   H(+) + L-tyrosine zwitterion ⇌ CO(2) + tyramine  (intracellular)
   Genes: TTHERM_00929550
   KEGG R00736

17. 4-Maleylacetoacetate cis-trans-isomerase, EC 5.2.1.2
   4-maleylacetoacetate ⇌ 4-fumarylacetoacetate(2-)  (intracellular)
   Genes: TTHERM_00575360
   KEGG R03181

18. 4-fumarylacetoacetate fumarylhydrolase, EC 3.7.1.2
   H2O + 4-fumarylacetoacetate(2-) ⇌ H(+) + acetoacetate + fumarate(2-)  (intracellular)
   Genes: TTHERM_00044990
   KEGG R01364

Genes: TTHERM_00678260, TTHERM_00046180, TTHERM_00554320, TTHERM_00683360, TTHERM_00192090, TTHERM_01369760, TTHERM_00809400, TTHERM_00857780, TTHERM_01106130, TTHERM_00264690, TTHERM_00424660, TTHERM_00929550, TTHERM_00575360, TTHERM_00446240, TTHERM_00044990

Subsystem: Tyrosine metabolism